One subsystem of EMBL GEMs Aneurinibacillus thermoaerophilus L 420 91, a genome-scale metabolic model of Aneurinibacillus thermoaerophilus L 420 91: 3 reactions and 2 genes.
The model file names no subsystems; reactions are grouped by the subsystem or pathway that their identifiers have in BiGG, VMH, KEGG or MetaCyc, so a group may be only a fragment of its pathway.

- 5-Carboxymethyl-2-hydroxymuconate → 5-Carboxy-2-oxohept-3-enedioate in the cytosol. 5 carboxymethyl 2 hydroxymuconate delta isomerase (EC 5.3.3.10), no gene assigned.
- 2-Hydroxyhepta-2-4-dienedioate ⇌ 2-Oxohept-3-ene-1,7-dioate in the cytosol. 2-hydroxyhepta-2,4-diene-1,7-dioate isomerase, encoded by K3F53_RS04810.
- H2O + 2-Oxohept-3-ene-1,7-dioate → 2,4-Dihydroxyhept-2-enedioate in the cytosol. 2-oxo-hept-3-ene-1,7-dioate hydratase (EC 4.2.1.-), encoded by WP_091261069.1.

Genes: K3F53_RS04810, WP_091261069.1

Subsystem: Tyrosine metabolism